Organism: Trinickia caryophylli. Proteins placed by automatic annotation (unreviewed entries).

Sub-pathway: 3-deoxy-D-manno-octulosonate from D-ribulose 5-phosphate
Step 2 of 3: 3-deoxy-8-phosphooctulonate synthase (EC 2.5.1.55). Genes: kdsA (SAMN06295900_103133, A0A1X7DFR6)
  D-arabinose 5-phosphate + phosphoenolpyruvate + H2O = 3-deoxy-alpha-D-manno-2-octulosonate-8-phosphate + phosphate [RHEA:14053]

Pathway: 3-deoxy-D-manno-octulosonate biosynthesis (carbohydrate biosynthesis) in Trinickia caryophylli.
